Organism: Cenchrus purpureus
Source: MapMan bin assignment (PLAZA 5.0)

MnmA pathway (4):
GWHGAORA054720, GWHGAORA054734, GWHGAORA054723, GWHGAORA026424

GTPase (1):
GWHGAORA002293

MapMan bin: RNA processing > organelle machinery > RNA modification > tRNA modification
Identifier: 16.11.3.1
Parent bin: RNA processing > organelle machinery > RNA modification
Child terms with annotated genes: RNA processing > organelle machinery > RNA modification > tRNA modification > MnmA pathway (4); RNA processing > organelle machinery > RNA modification > tRNA modification > GTPase (TrmE) (1)
